NAD(+) biosynthesis in Paxillus involutus ATCC 200175

Class: Cofactor biosynthesis. Proteins placed by automatic annotation (unreviewed entries).

Sub-pathway: NAD(+) from nicotinamide D-ribonucleotide
Step 1 of 1: nicotinamide-nucleotide adenylyltransferase (EC 2.7.7.1). Genes: PAXINDRAFT_81194 (A0A0C9U1T9)
  beta-nicotinamide D-ribonucleotide + ATP + H(+) = diphosphate + NAD(+) [RHEA:21360]

Sub-pathway: nicotinate D-ribonucleotide from nicotinate
Step 1 of 1: nicotinate phosphoribosyltransferase (EC 6.3.4.21). Genes: PAXINDRAFT_118531 (A0A0C9STC7)
  5-phospho-alpha-D-ribose 1-diphosphate + nicotinate + ATP + H2O = nicotinate beta-D-ribonucleotide + ADP + phosphate + diphosphate [RHEA:36163]

Sub-pathway: deamido-NAD(+) from nicotinate D-ribonucleotide
Step 1 of 1: nicotinate-nucleotide adenylyltransferase (EC 2.7.7.18); nicotinamide-nucleotide adenylyltransferase (EC 2.7.7.1). Genes: PAXINDRAFT_169000 (A0A0C9U7Z9)
  nicotinate beta-D-ribonucleotide + ATP + H(+) = deamido-NAD(+) + diphosphate [RHEA:22860]
  beta-nicotinamide D-ribonucleotide + ATP + H(+) = diphosphate + NAD(+) [RHEA:21360]

Sub-pathway: quinolinate from L-kynurenine
Step 3 of 3: 3-hydroxyanthranilate 3,4-dioxygenase (EC 1.13.11.6). Genes: BNA1 (PAXINDRAFT_168789, A0A0C9T031)
  3-hydroxyanthranilate + O2 = (2Z,4Z)-2-amino-3-carboxymuconate 6-semialdehyde [RHEA:17953]
